Arginine biosynthesis - Xylocopilactobacillus apicola
KEGG pathway xap00220
Organism: Xylocopilactobacillus apicola (Prokaryotes > Bacteria > Bacilli > Xylocopilactobacillus)
The steps and any description are KEGG's general ones. This genome's genes are matched to them by orthology.
Class: Metabolism > Amino acid metabolism

Reactions:
* Ammonia => L-Glutamine. ATP + L-Glutamate + Ammonia <=> ADP + Orthophosphate + L-Glutamine (R00253, EC 6.3.1.2). Catalysed by glutamine synthetase: XA3_08500.
* L-Glutamine => Carbamoyl phosphate. 2 ATP + L-Glutamine + HCO3- + H2O <=> 2 ADP + Orthophosphate + L-Glutamate + Carbamoyl phosphate (R00575, EC 6.3.5.5). Catalysed by carbamoyl-phosphate synthase small subunit: XA3_10440.
* L-Arginine => L-Ornithine + Urea. L-Arginine + H2O <=> L-Ornithine + Urea (R00551, EC 3.5.3.1). Catalysed by arginase: XA3_11710.
* Ammonia <=> Carbamoyl phosphate. ATP + Ammonia + HCO3- <=> ADP + Carbamoyl phosphate + H2O (R00150, EC 2.7.2.2). Catalysed by carbamate kinase: arcC1 (XA3_05260).
* L-Glutamine => Ammonia. L-Glutamine + H2O <=> L-Glutamate + Ammonia (R00256, EC 6.3.5.5). Catalysed by carbamoyl-phosphate synthase small subunit: XA3_10440.
